Pathway: Ubiquinone and other terpenoid-quinone biosynthesis - Halolamina sp. CBA1230
KEGG pathway haln00130
Organism: Halolamina sp. CBA1230 (Prokaryotes > Archaea > Methanobacteriota > Halolamina)
Projected from a reference pathway through KEGG orthologs, so not all of it need apply to this organism.
Only part of this genome's gene assignments is listed here.
Class: Metabolism > Metabolism of cofactors and vitamins

## Reactions
  Chorismate <=> Isochorismate (R01717, EC 5.4.4.2). Catalysed by menaquinone-specific isochorismate synthase: B4589_000845.
  Isochorismate => 2-Succinyl-5-enolpyruvyl-6-hydroxy-3-cyclohexene-1-carboxylate. Isochorismate + 2-Oxoglutarate <=> 2-Succinyl-5-enolpyruvyl-6-hydroxy-3-cyclohexene-1-carboxylate + CO2 (R08165, EC 2.2.1.9). Catalysed by 2-succinyl-5-enolpyruvyl-6-hydroxy-3-cyclohexene-1-carboxylate synthase: menD (B4589_003085).
  (1R,6R)-6-Hydroxy-2-succinylcyclohexa-2,4-diene-1-carboxylate => 2-Succinylbenzoate. 2-Succinylbenzoate + H2O <=> (1R,6R)-6-Hydroxy-2-succinylcyclohexa-2,4-diene-1-carboxylate (R04031, EC 4.2.1.113). Catalysed by o-succinylbenzoate synthase: B4589_003110.
